A KEGG organism pathway
Organism: Herbaspirillum hiltneri (Prokaryotes > Bacteria > Betaproteobacteria > Herbaspirillum)
Derived from the reference map by orthology, which does not show that the pathway is active here.

[Reaction sequence 1]
1) D-Glucose 1-phosphate => dTDP-glucose. dTTP + D-Glucose 1-phosphate <=> Diphosphate + dTDP-glucose (R02328, EC 2.7.7.24). Catalysed by glucose-1-phosphate thymidylyltransferase: F506_01195, F506_19970.
2) dTDP-glucose => dTDP-4-oxo-6-deoxy-D-glucose. dTDP-glucose <=> dTDP-4-oxo-6-deoxy-D-glucose + H2O (R06513, EC 4.2.1.46). Catalysed by dTDP-glucose 4,6-dehydratase: F506_01190, F506_19965.
3) dTDP-4-oxo-6-deoxy-D-glucose <=> dTDP-4-dehydro-beta-L-rhamnose (R06514, EC 5.1.3.13). Catalysed by dTDP-4-dehydrorhamnose 3,5-epimerase: F506_19975, F506_19995.
4) dTDP-4-dehydro-beta-L-rhamnose => dTDP-L-rhamnose. dTDP-L-rhamnose + NADP+ <=> dTDP-4-dehydro-beta-L-rhamnose + NADPH + H+ (R02777, EC 1.1.1.133). Catalysed by dTDP-4-dehydrorhamnose reductase: F506_19980.

[Further reactions]
* D-Glucose 1-phosphate <=> D-Glucose 6-phosphate (R08639, EC 5.4.2.2). Catalysed by phosphomannomutase / phosphoglucomutase: F506_01325.
* 1D-myo-Inositol 3-phosphate => myo-Inositol. 1D-myo-Inositol 3-phosphate + H2O <=> myo-Inositol + Orthophosphate (R01187, EC 3.1.3.25). Catalysed by myo-inositol-1(or 4)-monophosphatase: F506_14025.
* D-Glucose => D-Glucose 6-phosphate. ATP + D-Glucose <=> ADP + D-Glucose 6-phosphate (R00299, EC 2.7.1.2). Catalysed by glucokinase: F506_07180.

[Compounds on the reference map, across all species]
D-Glucose; D-Glucose 6-phosphate; D-Glucose 1-phosphate; myo-Inositol; Streptomycin; dTDP-4-dehydro-beta-L-rhamnose; 2,4,6/3,5-Pentahydroxycyclohexanone; dTDP-glucose; Streptidine 6-phosphate; Streptomycin 6-phosphate; 1-Amino-1-deoxy-scyllo-inositol; Dihydrostreptomycin 6-phosphate; 1-Amino-1-deoxy-scyllo-inositol 4-phosphate; 1-Guanidino-1-deoxy-scyllo-inositol 4-phosphate; 1D-1-Guanidino-3-amino-1,3-dideoxy-scyllo-inositol; dTDP-L-rhamnose; dTDP-L-dihydrostreptose; 1D-myo-Inositol 3-phosphate; 1-Guanidino-1-deoxy-scyllo-inositol; 1D-1-Guanidino-1-deoxy-3-dehydro-scyllo-inositol; O-(1->4)-alpha-L-Dihydrostreptosyl-streptidine 6-phosphate; NDP-N-methyl-L-glucosamine; N1-Amidinostreptamine 6-phosphate; dTDP-4-oxo-6-deoxy-D-glucose

The pathway described above: Streptomycin biosynthesis - Herbaspirillum hiltneri
KEGG pathway hht00521
Class: Metabolism > Biosynthesis of other secondary metabolites

Streptomycin is an aminocyclitol-aminoglycoside antibiotic produced by Streptomyces griseus. Streptomycin consists of aminocyclitol (streptidine), 6-deoxyhexose (streptose), and N-methyl-L-glucosamine moieties, which are formed by independent biosynthetic pathways. All of the moieties are derived from D-glucose. The streptidine moiety is synthesized via myo-inositol, which is then oxidized at C-1 and transaminated to give scyllo-inosamine. After phosphorylation, the compound is transamidinated by arginine. The same procedure is repeated at the C-3 position. The streptose moiety is made from D-glucose via a dTDP-glucose pathway. The exact biosynthetic route for the N-methyl-L-glucosamine moiety is unknown, though the biosynthetic gene cluster have been proposed.

[Modules complete in this genome]
* dTDP-L-Rha biosynthesis, Glc-1P => dTDP-L-Rha (M00793)

[Drugs]
* Streptomycin (INN)

[Related pathways]
* Polyketide sugar unit biosynthesis
